Mitochondrial pyruvate metabolism

Organism: Brassica oleracea
Source: Plant Reactome R-BOL-1119351; GO: pyruvate catabolic process (GO:0042867)

Inferred computationally, by protein orthology, from the curated rice pathway; names of forms and residue numbers follow that pathway's proteins.

Parent pathway: Generation of precursor metabolites and energy

Steps:

Reaction 1: pyruvate + CoA-SH + NAD+ => acetyl-CoA + CO2 + NADH + H+
Equation: PYR + CoA-SH + NAD+ -> Ac-CoA + CO2 + NADH + H+
Compartment: mitochondrial matrix
Catalysed by: PDH complex, obsolete pyruvate dehydrogenase activity
Where:
  PYR = pyruvate
  CoA-SH = coenzyme A(4-)
  Ac-CoA = acetyl-CoA(4-)
  PDH complex = complex of 12 LPD E3:FAD complex, 20 PDH E1 heterotetramer, 20 PDH E2 trimer
  LPD E3:FAD complex = complex of FAD, LPDE3
  LPDE3 = any of Homologues of LPDE3-1 (LOC_OS01G22520.1), Homologues of LPDE3-2 (LOC_OS05G06750.1)
  Homologues of LPDE3-1 (LOC_OS01G22520.1) = any of LPDE3-1 (LOC_OS01G22520.1) (LOC106300045), LPDE3-1 (LOC_OS01G22520.1) (LOC106295598)
  Homologues of LPDE3-2 (LOC_OS05G06750.1) = any of LPDE3-2 (LOC_OS05G06750.1) (LOC106292242), LPDE3-2 (LOC_OS05G06750.1) (Bo26984s010)
  PDH E1 heterotetramer = complex of 2 Ghost homologue of PDHE1A, 2 Ghost homologue of PDHE1B, 2 FAD
  PDH E2 trimer = complex of 3 Ghost homologue of PDHE2
Leads on, in another pathway, to: oxaloacetate + acetyl-CoA + H2O => citrate + CoA-SH (in TCA cycle (plant))

Participating genes (4): Bo26984s010, LOC106292242, LOC106295598, LOC106300045